A KEGG organism pathway
Organism: Kordia sp. SMS9 (Prokaryotes > Bacteria > Bacteroidota > Kordia)
Projected from a reference pathway through KEGG orthologs, so not all of it need apply to this organism.

Reaction sequence 1 (genes listed for only part of it)
(1) Chorismate <=> Isochorismate (R01717, EC 5.4.4.2). Catalysed by isochorismate synthase: entC (KORDIASMS9_04153).
(2) Isochorismate => 2-Succinyl-5-enolpyruvyl-6-hydroxy-3-cyclohexene-1-carboxylate. Isochorismate + 2-Oxoglutarate <=> 2-Succinyl-5-enolpyruvyl-6-hydroxy-3-cyclohexene-1-carboxylate + CO2 (R08165, EC 2.2.1.9). Catalysed by 2-succinyl-5-enolpyruvyl-6-hydroxy-3-cyclohexene-1-carboxylate synthase: menD (KORDIASMS9_04152).
(3) 2-Succinyl-5-enolpyruvyl-6-hydroxy-3-cyclohexene-1-carboxylate => (1R,6R)-6-Hydroxy-2-succinylcyclohexa-2,4-diene-1-carboxylate. Reaction R08166. No gene is listed for this step.
(4) (1R,6R)-6-Hydroxy-2-succinylcyclohexa-2,4-diene-1-carboxylate => 2-Succinylbenzoate. 2-Succinylbenzoate + H2O <=> (1R,6R)-6-Hydroxy-2-succinylcyclohexa-2,4-diene-1-carboxylate (R04031, EC 4.2.1.113). Catalysed by o-succinylbenzoate synthase: menC (KORDIASMS9_04219).
(5) 2-Succinylbenzoate => 2-Succinylbenzoyl-CoA. ATP + 2-Succinylbenzoate + CoA <=> AMP + Diphosphate + 2-Succinylbenzoyl-CoA (R04030, EC 6.2.1.26). Catalysed by o-succinylbenzoate---CoA ligase: menE (KORDIASMS9_04132).
(6) 2-Succinylbenzoyl-CoA <=> 1,4-Dihydroxy-2-naphthoyl-CoA. 2-Succinylbenzoyl-CoA <=> 1,4-Dihydroxy-2-naphthoyl-CoA + H2O (R07263, EC 4.1.3.36). Catalysed by naphthoate synthase: menB (KORDIASMS9_04144).
(7) 1,4-Dihydroxy-2-naphthoyl-CoA => 1,4-Dihydroxy-2-naphthoate. 1,4-Dihydroxy-2-naphthoyl-CoA + H2O <=> 1,4-Dihydroxy-2-naphthoate + CoA (R07262, EC 3.1.2.28). Catalysed by 1,4-dihydroxy-2-naphthoyl-CoA hydrolase: KORDIASMS9_04154.
(8) 1,4-Dihydroxy-2-naphthoate + all-trans-Polyprenyl diphosphate => Demethylmenaquinol. all-trans-Polyprenyl diphosphate + 1,4-Dihydroxy-2-naphthoate <=> Demethylmenaquinol + Diphosphate + CO2 (R10757, EC 2.5.1.74). Catalysed by 1,4-dihydroxy-2-naphthoate polyprenyltransferase: menA (KORDIASMS9_04141).
(9) Demethylmenaquinol => Menaquinol. Demethylmenaquinol + S-Adenosyl-L-methionine <=> Menaquinol + S-Adenosyl-L-homocysteine (R09736, EC 2.1.1.163). Catalysed by demethylmenaquinone methyltransferase / 2-methoxy-6-polyprenyl-1,4-benzoquinol methylase: menG (KORDIASMS9_02134).

Further reactions
- 2-Methoxy-6-all-trans-polyprenyl-1,4-benzoquinol => 5-Methoxy-2-methyl-3-(all-trans-polyprenyl)benzene-1,4-diol. S-Adenosyl-L-methionine + 2-Methoxy-6-all-trans-polyprenyl-1,4-benzoquinol <=> S-Adenosyl-L-homocysteine + 5-Methoxy-2-methyl-3-(all-trans-polyprenyl)benzene-1,4-diol (R09737, EC 2.1.1.201). Catalysed by demethylmenaquinone methyltransferase / 2-methoxy-6-polyprenyl-1,4-benzoquinol methylase: menG.
- Phylloquinol => Vitamin K1 epoxide. Gla protein + Vitamin K1 epoxide + H2O <=> Gla protein precursor + Phylloquinol + CO2 + Oxygen (R05144, EC 4.1.1.90). Catalysed by vitamin K-dependent gamma-carboxylase: KORDIASMS9_01603.
- Phylloquinone => Phylloquinol. Phylloquinone + NADH + H+ <=> Phylloquinol + NAD+ (R03816, EC 1.6.5.2). Catalysed by NAD(P)H dehydrogenase (quinone): KORDIASMS9_02463.
- Menaquinol => 2,3-Epoxymenaquinone. 2,3-Epoxymenaquinone + Gla protein + H2O <=> Menaquinol + Gla protein precursor + CO2 + Oxygen (R09991, EC 4.1.1.90). Catalysed by vitamin K-dependent gamma-carboxylase: KORDIASMS9_01603.
- Menaquinone => Menaquinol. Menaquinone + H+ + NADH <=> Menaquinol + NAD+ (R02964, EC 1.6.5.2). Catalysed by NAD(P)H dehydrogenase (quinone): KORDIASMS9_02463.
- 3-(4-Hydroxyphenyl)pyruvate => Homogentisate. 3-(4-Hydroxyphenyl)pyruvate + Oxygen <=> Homogentisate + CO2 (R02521, EC 1.13.11.27). Catalysed by 4-hydroxyphenylpyruvate dioxygenase: hpd (KORDIASMS9_00875).
- 2-Polyprenyl-6-methoxy-1,4-benzoquinone + S-Adenosyl-L-methionine <=> 2-Polyprenyl-3-methyl-6-methoxy-1,4-benzoquinone + S-Adenosyl-L-homocysteine (R08774). Catalysed by demethylmenaquinone methyltransferase / 2-methoxy-6-polyprenyl-1,4-benzoquinol methylase: menG.

This pathway is Ubiquinone and other terpenoid-quinone biosynthesis - Kordia sp. SMS9.
KEGG pathway kos00130
Class: Metabolism > Metabolism of cofactors and vitamins
